# Carbapenem biosynthesis - Desulfobulbus oligotrophicus
KEGG pathway dog00332
Organism: Desulfobulbus oligotrophicus (Prokaryotes > Bacteria > Thermodesulfobacteriota > Desulfobulbus)
The steps and any description are KEGG's general ones. This genome's genes are matched to them by orthology.
Class: Metabolism > Biosynthesis of other secondary metabolites

Reactions:
* L-Glutamate => L-Glutamyl 5-phosphate. ATP + L-Glutamate <=> ADP + L-Glutamyl 5-phosphate (R00239, EC 2.7.2.11). Catalysed by glutamate 5-kinase: proB (HP555_13435).
* L-Glutamyl 5-phosphate => L-Glutamate 5-semialdehyde. L-Glutamate 5-semialdehyde + Orthophosphate + NADP+ <=> L-Glutamyl 5-phosphate + NADPH + H+ (R03313, EC 1.2.1.41). Catalysed by glutamate-5-semialdehyde dehydrogenase: HP555_13430.
